Vesicle trafficking > anterograde trafficking > vesicle tethering
Marchantia polymorpha, MapMan bin assignment (MapMan store resource 538)

Identifier: 22.1.3
Parent bin: Vesicle trafficking > anterograde trafficking
Child terms with annotated genes: Vesicle trafficking > anterograde trafficking > vesicle tethering > TRAPP-I tethering complex (6)

Vesicle trafficking > anterograde trafficking > vesicle tethering > TRAPP-I tethering complex (6):
- mapoly0002s0104
- mapoly0006s0106
- mapoly0010s0129
- mapoly0012s0171
- mapoly0052s0059
- mapoly0130s0031
